Organism: Anaerococcus octavius. Proteins placed by automatic annotation (unreviewed entries).

Sub-pathway: CDP-diacylglycerol from sn-glycerol 3-phosphate
Step 3 of 3: phosphatidate cytidylyltransferase (EC 2.7.7.41). Genes: CYJ34_08450 (A0A2I1M4Y3)
  a 1,2-diacyl-sn-glycero-3-phosphate + CTP + H(+) = a CDP-1,2-diacyl-sn-glycerol + diphosphate [RHEA:16229]

Pathway: CDP-diacylglycerol biosynthesis (phospholipid metabolism) in Anaerococcus octavius.
